MapMan bin: Protein homeostasis > protein quality control > mitochondrial Hsp70 chaperone system
Species: Magnolia biondii
Database: MapMan bin assignment (PLAZA 5.0)
Identifier: 19.1.3
Parent bin: Protein homeostasis > protein quality control
Child terms with annotated genes: Protein homeostasis > protein quality control > mitochondrial Hsp70 chaperone system > chaperone (mtHsc70) (3); Protein homeostasis > protein quality control > mitochondrial Hsp70 chaperone system > co-chaperone (Hsp40) (1); Protein homeostasis > protein quality control > mitochondrial Hsp70 chaperone system > nucleotide exchange factor (MGE) (1)

Protein homeostasis > protein quality control > mitochondrial Hsp70 chaperone system > chaperone (mtHsc70) (3):
MBI04_g42541_MAGBIO, MBI16_g10453_MAGBIO, MBI16_g36496_MAGBIO

Protein homeostasis > protein quality control > mitochondrial Hsp70 chaperone system > co-chaperone (Hsp40) (1):
- MBI02_g18296_MAGBIO

Protein homeostasis > protein quality control > mitochondrial Hsp70 chaperone system > nucleotide exchange factor (MGE) (1):
MBI19_g29439_MAGBIO
